One subsystem of AGORA2 Lactobacillus pentosus KCA1, a genome-scale metabolic model of Lactobacillus pentosus KCA1, version 2.01: 10 reactions and 18 genes.
Reactions are grouped by the subsystem they have in other AGORA2 strains.

1. Alanine Racemase, EC 5.1.1.1
   L-alanine ⇌ D-alanine  (cytoplasm)
   Genes: 1136177.4.19.peg

2. D-alanine--D-alanine ligase (EC 6.3.2.4)
   2 D-alanine + ATP → ADP + D-Alanyl-D-alanine + H+ + phosphate  (cytoplasm)

3. N-Acetyl-L-Aspartate Amidohydrolase, EC 3.5.1.15
   N-acetyl-L-aspartate(2-) + H2O → Acetate + L-aspartate  (cytoplasm)
   Genes: g.24585.CDS.2750

4. Argininosuccinate Synthase, EC 6.3.4.5
   L-aspartate + ATP + L-citrulline → AMP + N(omega)-(L-Arginino)succinate + H+ + Diphosphate  (cytoplasm)
   Genes: 1136177.4.211_23.peg

5. Argininosuccinate Lyase, EC 4.3.2.1
   N(omega)-(L-Arginino)succinate ⇌ L-arginine + Fumarate  (cytoplasm)
   Genes: 1136177.4.212_26.peg or 1136177.4.2647_25.peg

6. Asparagine Synthase (Glutamine-Hydrolysing), EC 6.3.5.4
   L-aspartate + ATP + L-glutamine + H2O → AMP + L-asparagine + L-glutamate + H+ + Diphosphate  (cytoplasm)
   Genes: 1136177.4.2497_11.peg or 1136177.4.393_11.peg

7. L-Asparagine Amidohydrolase / Cyanoamino Acid Metabolism / Nitrogen Metabolism Ec:3.5.1.1 Ec:3.5.1.38
   L-asparagine + H2O → L-aspartate + Ammonium  (cytoplasm)
   Genes: 1136177.4.2174_15.peg

8. asparagine synthetase, EC 6.3.1.1
   L-aspartate + ATP + Ammonium → AMP + L-asparagine + H+ + Diphosphate  (cytoplasm)
   Genes: 1136177.4.372.peg

9. L-aspartase, EC 4.3.1.1
   L-aspartate → Fumarate + Ammonium  (cytoplasm)
   Genes: 1136177.4.peg.1819 or 1136177.4.peg.2421 or 1136177.4.peg.392

10. Aspartate Transaminase, EC 2.6.1.1
   2-Oxoglutarate + L-aspartate ⇌ L-glutamate + Oxaloacetate  (cytoplasm)
   Genes: 1136177.4.1122.peg or 1136177.4.2131.peg or 1136177.4.2187.peg or 1136177.4.2603.peg or 1136177.4.800.peg or 1136177.4.802.peg

Subsystem: Alanine and aspartate metabolism